AGORA2 Neisseria bacilliformis ATCC BAA 1200: genome-scale metabolic model of Neisseria bacilliformis ATCC BAA 1200 (version 2.01)
AGORA2 reconstructs the metabolism of human-associated microbes: drafts from KBase/ModelSEED refined with the DEMETER pipeline (Heinken et al. 2023, PMID 36658342).

The model has 1099 reactions, 1041 metabolites and 473 genes. Metabolites by compartment: cytoplasm 827, extracellular 107, periplasm 107.
Reactions are grouped by the subsystem they have in other AGORA2 strains.

Subsystems (reactions, genes):
- Transport, periplasmatic: 217, 0
- Glycerophospholipid metabolism: 131, 20
- Exchange/demand reaction: 116, 110
- Fatty acid synthesis: 106, 7
- Nucleotide interconversion: 43, 21
- Cell wall biosynthesis: 31, 16
- Lipopolysaccharide biosynthesis: 30, 17
- Valine, leucine, and isoleucine metabolism: 23, 12
- Glycolysis/gluconeogenesis: 21, 18
- Folate metabolism: 20, 12
- Peptide metabolism: 18, 3
- Terpenoid backbone biosynthesis: 18, 11
- Citric acid cycle: 16, 12
- Ubiquinone and other terpenoid-quinone biosynthesis: 15, 6
- Methionine and cysteine metabolism: 14, 11
- Pentose phosphate pathway: 14, 10
- Arginine and proline metabolism: 13, 10
- NAD metabolism: 13, 10
- Pyruvate metabolism: 12, 14
- Glycine, serine, alanine, and threonine metabolism: 12, 12
- Vitamin B12 metabolism: 11, 3
- Purine synthesis: 11, 10
- Vitamin B2 metabolism: 11, 9
- Histidine metabolism: 11, 12
- Respiration: 11, 6
- CoA synthesis: 10, 8
- Vitamin B6 metabolism: 9, 6
- Pyrimidine synthesis: 9, 17
- Phenylalanine metabolism: 9, 9
- Tryptophan metabolism: 8, 7
- Heme synthesis: 8, 7
- Thiamine metabolism: 8, 7
- Alanine and aspartate metabolism: 6, 5
- Glutamate metabolism: 6, 5
- Urea cycle: 5, 5
- Butanoate metabolism: 5, 3
- Lysine metabolism: 5, 4
- Beta-alanine metabolism: 4, 2
- Biotin metabolism: 4, 5
- Drug metabolism: 4, 1
- Cholesterol metabolism: 4, 3
- Fructose and mannose metabolism: 4, 4
- Aminosugar metabolism: 4, 4
- Sulfur metabolism: 4, 6
- Propanoate metabolism: 3, 3
- Glutathione metabolism: 3, 5
- Tetrahydrobiopterin metabolism: 3, 3
- Glyoxylate and dicarboxylate metabolism: 3, 3
- Inositol phosphate metabolism: 3, 2
- Tyrosine metabolism: 3, 3
- Purine catabolism: 2, 3
- Fatty acid oxidation: 2, 3
- Nucleotide salvage pathway: 2, 2
- Pyrimidine catabolism: 2, 2
- Nucleotide sugar metabolism: 2, 2
- tRNA Charging: 2, 2
- Nitrogen metabolism: 2, 1
- Others: 2, 2
- ROS detoxification: 2, 2
- Unassigned: 2, 1
- Pentose and glucuronate interconversions: 1, 1
- Benzoate degradation: 1, 2
- Galactose metabolism: 1, 1
- Miscellaneous: 1, 2
- Biosynthesis of siderophore group nonribosomal peptides: 1, 1
- Oxidative phosphorylation: 1, 1
- Reactions with no subsystem: 1, 0